Propanoate degradation in Vibrio viridaestus

Class: Organic acid metabolism. Proteins placed by automatic annotation (unreviewed entries).

Member: aconitate hydratase (EC 4.2.1.3); 2-methylisocitrate dehydratase (EC 4.2.1.99). Genes: acnB (EES38_04300, A0A3N9U6W0)
  citrate = D-threo-isocitrate [RHEA:10336]
  (2S,3R)-3-hydroxybutane-1,2,3-tricarboxylate = 2-methyl-cis-aconitate + H2O [RHEA:17941]
